Lysine degradation - Vibrio cyclitrophicus
KEGG pathway vcc00310
Organism: Vibrio cyclitrophicus (Prokaryotes > Bacteria > other Gammaproteobacteria > Vibrio)
Genes are placed on KEGG's reference pathway by orthology. The organism may not use every step.
Class: Metabolism > Amino acid metabolism

Reactions
- 5-Oxopentanoate <=> Glutarate. 5-Oxopentanoate + NAD+ + H2O <=> Glutarate + NADH + H+ (R02401, EC 1.2.1.20). Catalysed by succinate-semialdehyde dehydrogenase / glutarate-semialdehyde dehydrogenase: FAZ90_19605.
- (S)-2-Hydroxyglutarate => 2-Oxoglutarate. (S)-2-Hydroxyglutarate + Quinone <=> 2-Oxoglutarate + Hydroquinone (R12217, EC 1.1.5.13). Catalysed by (S)-2-hydroxyglutarate dehydrogenase: lhgO (FAZ90_18450).
- Crotonoyl-CoA => (S)-3-Hydroxybutanoyl-CoA. (S)-3-Hydroxybutanoyl-CoA <=> Crotonoyl-CoA + H2O (R03026, EC 4.2.1.17). Catalysed by 3-hydroxyacyl-CoA dehydrogenase / enoyl-CoA hydratase / 3-hydroxybutyryl-CoA epimerase: fadJ (FAZ90_10685); 3-hydroxyacyl-CoA dehydrogenase / enoyl-CoA hydratase / 3-hydroxybutyryl-CoA epimerase / enoyl-CoA isomerase: fadB (FAZ90_00085).
- (S)-3-Hydroxybutanoyl-CoA <=> Acetoacetyl-CoA. (S)-3-Hydroxybutanoyl-CoA + NAD+ <=> Acetoacetyl-CoA + NADH + H+ (R01975, EC 1.1.1.35). Catalysed by 3-hydroxyacyl-CoA dehydrogenase / enoyl-CoA hydratase / 3-hydroxybutyryl-CoA epimerase: fadJ; 3-hydroxyacyl-CoA dehydrogenase / enoyl-CoA hydratase / 3-hydroxybutyryl-CoA epimerase / enoyl-CoA isomerase: fadB.
- Acetoacetyl-CoA => Acetyl-CoA. 2 Acetyl-CoA <=> CoA + Acetoacetyl-CoA (R00238, EC 2.3.1.9). Catalysed by acetyl-CoA C-acetyltransferase: FAZ90_20995.
- L-Lysine <=> D-Lysine (R00460, EC 5.1.1.10). Catalysed by amino-acid racemase: FAZ90_18840.
- (R)-2-Hydroxyglutarate <=> 2-Oxoglutarate (R13036, EC 1.1.-.-). Catalysed by (R)-2-hydroxyglutarate dehydrogenase: FAZ90_06285.
- [Dihydrolipoyllysine-residue succinyltransferase] S-glutaryldihydrolipoyllysine => Glutaryl-CoA. Glutaryl-CoA + Enzyme N6-(dihydrolipoyl)lysine <=> CoA + [Dihydrolipoyllysine-residue succinyltransferase] S-glutaryldihydrolipoyllysine (R02571, EC 2.3.1.61). Catalysed by 2-oxoglutarate dehydrogenase E2 component (dihydrolipoamide succinyltransferase): odhB (FAZ90_04370).
- Enzyme N6-(dihydrolipoyl)lysine => Enzyme N6-(lipoyl)lysine. Enzyme N6-(dihydrolipoyl)lysine + NAD+ <=> Enzyme N6-(lipoyl)lysine + NADH + H+ (R07618, EC 1.8.1.4). Catalysed by dihydrolipoyl dehydrogenase: FAZ90_01225, lpdA (FAZ90_02820).
